# Hcar1
Organism: Mus musculus (translated from human by orthology)
Identifier: E9PZR8

Regulation collected from pathway and interaction resources:
Foxp3 (Forkhead box protein P3) regulates transcription of Hcar1 [HTRIdb; PMID 20554955]